L-lysine biosynthesis via AAA pathway in Trichophyton soudanense CBS 452.61

Class: Amino-acid biosynthesis. Proteins placed by automatic annotation (unreviewed entries).

Sub-pathway: L-alpha-aminoadipate from 2-oxoglutarate
Step 1 of 5: homocitrate synthase (EC 2.3.3.14). Genes: H105_01493 (A0A022Y472)
  acetyl-CoA + 2-oxoglutarate + H2O = (2R)-homocitrate + CoA + H(+) [RHEA:12929]
Step 3 of 5: homoaconitate hydratase (EC 4.2.1.36). Genes: H105_01803 (A0A022Y387)
  (2R,3S)-homoisocitrate = cis-homoaconitate + H2O [RHEA:15485]

Sub-pathway: L-lysine from L-alpha-aminoadipate (fungal route)
Step 1 of 3: L-aminoadipate-semialdehyde dehydrogenase (EC 1.2.1.31); L-2-aminoadipate reductase (EC 1.2.1.95). Genes: H105_01557 (A0A022Y2P1)
  (S)-2-amino-6-oxohexanoate + NAD(+) + H2O = L-2-aminoadipate + NADH + 2 H(+) [RHEA:12308]
  (S)-2-amino-6-oxohexanoate + AMP + diphosphate + NADP(+) = L-2-aminoadipate + NADPH + ATP + H(+) [RHEA:46936]
  (S)-2-amino-6-oxohexanoate + NADP(+) + H2O = L-2-aminoadipate + NADPH + 2 H(+) [RHEA:12304]
Step 1 of 3: L-2-aminoadipate reductase (EC 1.2.1.95); L-aminoadipate-semialdehyde dehydrogenase (EC 1.2.1.31). Genes: H105_01557 (A0A022Y3Y4)
  (S)-2-amino-6-oxohexanoate + AMP + diphosphate + NADP(+) = L-2-aminoadipate + NADPH + ATP + H(+) [RHEA:46936]
  (S)-2-amino-6-oxohexanoate + NADP(+) + H2O = L-2-aminoadipate + NADPH + 2 H(+) [RHEA:12304]
  (S)-2-amino-6-oxohexanoate + NAD(+) + H2O = L-2-aminoadipate + NADH + 2 H(+) [RHEA:12308]
Step 3 of 3: saccharopine dehydrogenase (NAD(+), L-lysine-forming) (EC 1.5.1.7). Genes: H105_08000 (A0A022XFM4)
  L-saccharopine + NAD(+) + H2O = L-lysine + 2-oxoglutarate + NADH + H(+) [RHEA:12440]
